A KEGG organism pathway
Organism: Streptomyces paludis (Prokaryotes > Bacteria > Actinomycetota > Streptomyces)
Genes are placed on KEGG's reference pathway by orthology. The organism may not use every step.
Only part of this genome's gene assignments is listed here.

Reactions:
* Cholesterol => Cholest-4-en-3-one. Cholesterol + Oxygen <=> Cholest-4-en-3-one + Hydrogen peroxide (R01459, EC 1.1.3.6). Catalysed by cholesterol oxidase: DVK44_21370, DVK44_34060.
* 3-[(3aS,4S,5R,7aS)-5-Hydroxy-7a-methyl-1-oxooctahydro-1H-inden-4-yl]-3-oxopropanoyl-CoA => Acetyl-CoA + (3aS,4S,5R,7aS)-5-Hydroxy-7a-methyl-1-oxooctahydro-1H-indene-4-carboxyl-CoA. 3-[(3aS,4S,5R,7aS)-5-Hydroxy-7a-methyl-1-oxooctahydro-1H-inden-4-yl]-3-oxopropanoyl-CoA + CoA <=> (3aS,4S,5R,7aS)-5-Hydroxy-7a-methyl-1-oxooctahydro-1H-indene-4-carboxyl-CoA + Acetyl-CoA (R13479, EC 2.3.1.16). Catalysed by acetyl-CoA acyltransferase: DVK44_28395.
* 9-Carboxy-6-methyl-3,7-dioxononanoyl-CoA => Acetyl-CoA + 7-Carboxy-4-methyl-5-oxoheptanoyl-CoA. 9-Carboxy-6-methyl-3,7-dioxononanoyl-CoA + CoA <=> 7-Carboxy-4-methyl-5-oxoheptanoyl-CoA + Acetyl-CoA (R13483, EC 2.3.1.16). Catalysed by acetyl-CoA acyltransferase: DVK44_28395.
* (25R)-3-Oxocholest-4-en-26-oyl-CoA <=> (25S)-3-Oxocholest-4-en-26-oyl-CoA (R13462, EC 5.1.99.4). Catalysed by alpha-methylacyl-CoA racemase: DVK44_30705.
* 3,24-Dioxocholest-4-en-26-oyl-CoA => Propanoyl-CoA + 3-Oxochol-4-en-24-oyl-CoA. 3,24-Dioxocholest-4-en-26-oyl-CoA + CoA <=> 3-Oxochol-4-en-24-oyl-CoA + Propanoyl-CoA (R13467, EC 2.3.1.16). Catalysed by acetyl-CoA acyltransferase: DVK44_28395.
* 3,22-Dioxochol-4-en-24-oyl-CoA => Acetyl-CoA + 3-Oxopregnene-20-carboxyl-CoA. 3,22-Dioxochol-4-en-24-oyl-CoA + CoA <=> 3-Oxopregnene-20-carboxyl-CoA + Acetyl-CoA (R13471, EC 2.3.1.16). Catalysed by acetyl-CoA acyltransferase: DVK44_28395.

This pathway is Steroid degradation - Streptomyces paludis.
KEGG pathway spad00984
Class: Metabolism > Xenobiotics biodegradation and metabolism
